Glutathione metabolism in Vreelandella subterranea

Class: Sulfur metabolism. Proteins placed by automatic annotation (unreviewed entries).

Member: gamma-glutamyltransferase (EC 2.3.2.2); glutathione gamma-glutamate hydrolase (EC 3.4.19.13). Genes: SAMN04487958_109144 (A0A1H9VIR9)
  an N-terminal (5-L-glutamyl)-[peptide] + an alpha-amino acid = 5-L-glutamyl amino acid + an N-terminal L-alpha-aminoacyl-[peptide] [RHEA:23904]
  an S-substituted glutathione + H2O = an S-substituted L-cysteinylglycine + L-glutamate [RHEA:59468]
  glutathione + H2O = L-cysteinylglycine + L-glutamate [RHEA:28807]
